Pathway: Flagellar assembly - Sulfurihydrogenibium sp. YO3AOP1
KEGG pathway sul02040
Organism: Sulfurihydrogenibium sp. YO3AOP1 (Prokaryotes > Bacteria > Aquificota > Sulfurihydrogenibium)
The steps and any description are KEGG's general ones. This genome's genes are matched to them by orthology.
Class: Cellular Processes > Cell motility

Genes
* SYO3AOP1_1643: flagellar hook-basal body complex subunit FliE [K02408]
* SYO3AOP1_1642: flagellar M-ring protein FliF [K02409]
* SYO3AOP1_1660: flagellar motor switch protein FliG [K02410]
* SYO3AOP1_1641: conserved hypothetical protein [K02411]
* SYO3AOP1_1640: flagellar protein export ATPase FliI [K02412; EC 7.4.2.8]
* SYO3AOP1_1637: flagellar basal body-associated protein FliL [K02415]
* SYO3AOP1_1659: flagellar motor switch protein FliM [K02416]
* SYO3AOP1_1636: surface presentation of antigens (SPOA) protein [K02417]
* SYO3AOP1_1658: flagellar motor switch protein FliN [K02417]
* SYO3AOP1_1634: flagellar biosynthetic protein FliP [K02419]
* SYO3AOP1_1633: flagellar biosynthetic protein FliQ [K02420]
* SYO3AOP1_1632: flagellar biosynthetic protein FliR [K02421]
* SYO3AOP1_1651: flagellar biosynthesis protein FlhA [K02400]
* SYO3AOP1_1631: flagellar biosynthetic protein FlhB [K02401]
* SYO3AOP1_1655: Flagellar basal body P-ring biosynthesis protein-like protein [K02386]
* SYO3AOP1_1645: flagellar basal-body rod protein FlgB [K02387]
* SYO3AOP1_1644: flagellar basal-body rod protein FlgC [K02388]
* SYO3AOP1_1639: flagellar hook capping protein [K02389]
* SYO3AOP1_1638: protein of unknown function DUF1078 domain protein [K02390]
* SYO3AOP1_1657: flagellar basal body rod protein [K02391]
* SYO3AOP1_1656: flagellar basal-body rod protein FlgG [K02392]
* SYO3AOP1_1654: flagellar L-ring protein [K02393]
* SYO3AOP1_1653: flagellar P-ring protein [K02394]
* SYO3AOP1_1652: hypothetical protein [K02395]
* SYO3AOP1_0013: flagellar hook-associated protein FlgK [K02396]
* SYO3AOP1_1019: flagellar hook-associated protein 3 [K02397]
* SYO3AOP1_0992: flagellin domain protein [K02406]
* SYO3AOP1_0994: flagellar hook-associated 2 domain protein [K02407]
* SYO3AOP1_0995: flagellar protein FliS [K02422]
* SYO3AOP1_0834: MotA/TolQ/ExbB proton channel [K02556]
* SYO3AOP1_0835: OmpA/MotB domain protein [K02557]
* SYO3AOP1_1203: RNA polymerase, sigma 70 subunit, RpoD family [K03086]
* SYO3AOP1_0327: RNA polymerase, sigma 70 subunit, RpoD family [K03086]
* SYO3AOP1_0064: RNA polymerase, sigma 32 subunit, RpoH [K03086]
* SYO3AOP1_1727: RNA polymerase, sigma 54 subunit, RpoN [K03092]
* SYO3AOP1_1667: RNA polymerase, sigma 28 subunit, FliA/WhiG [K02405]
* SYO3AOP1_1648: RNA polymerase, sigma 28 subunit, FliA/WhiG family [K02405]
